One subsystem of Path2Models BMID000000142733, a genome-scale metabolic model of Thielavia heterothallica (strain ATCC 42464 / BCRC 31852 / DSM 1799): 30 reactions and 27 genes.
The model assigns no subsystems; reactions are grouped by the KEGG pathway of their KEGG reaction, so a group may be only a fragment of its pathway. Arrows are two-way because the pipeline did not curate directions.

- acetoacetate + succinyl-CoA(5-) <-> acetoacetyl-CoA(4-) + succinate(2-) in the intracellular. succinyl-CoA:acetoacetate CoA-transferase (EC 2.8.3.5), encoded by MYCTH_2308492 or MYCTH_2308533.
- CoA + acetoacetyl-CoA(4-) <-> 2 acetyl-CoA(4-) in the intracellular. Acetyl-CoA:acetyl-CoA C-acetyltransferase (EC 2.3.1.16, 2.3.1.9), encoded by MYCTH_105847 or MYCTH_2298614.
- H(+) + CoA + (3S)-3-hydroxy-3-methylglutaryl-CoA(5-) <-> acetoacetyl-CoA(4-) + H2O + acetyl-CoA(4-) in the intracellular. acetyl-CoA:acetoacetyl-CoA C-acetyltransferase (thioester-hydrolysing, carboxymethyl-forming) (EC 2.3.3.10, 4.1.3.5), encoded by MYCTH_111934.
- acetoacetate + acetyl-CoA(4-) <-> (3S)-3-hydroxy-3-methylglutaryl-CoA(5-) in the intracellular. (S)-3-hydroxy-3-methylglutaryl-CoA acetoacetate-lyase (acetyl-CoA-forming) (EC 4.1.3.4), encoded by MYCTH_2312869.
- H2O + 3-methylglutaconyl-CoA <-> (3S)-3-hydroxy-3-methylglutaryl-CoA(5-) in the intracellular. (S)-3-Hydroxy-3-methylglutaryl-CoA hydro-lyase (trans-3-methylglutaconyl-CoA-forming) (EC 4.2.1.18), encoded by MYCTH_2315847.
- H(+) + ADP + phosphate + 3-methylglutaconyl-CoA <-> ATP + 3-methylbut-2-enoyl-CoA + bicarbonate in the intracellular. 3-Methylcrotonoyl-CoA:carbon-dioxide ligase (ADP-forming) (EC 6.4.1.4), encoded by MYCTH_2297338 or MYCTH_2297847.
- H2O + 3-methylbut-2-enoyl-CoA <-> 3-hydroxyisovaleryl-CoA in the intracellular. 3-Hydroxyisopentyl-CoA hydro-lyase (EC 4.2.1.17), encoded by MYCTH_2303755.
- H(+) + isovaleryl-CoA + FAD <-> H(+) + FADH2 + 3-methylbut-2-enoyl-CoA in the intracellular. 3-methylbutanoyl-CoA:(acceptor) 2,3-oxidoreductase (EC 1.3.8.4, 1.3.8.7, 1.3.99.10, 1.3.99.3), encoded by MYCTH_2297849.
- H2O + 2-methylbut-2-enoyl-CoA <-> (2S,3S)-3-hydroxy-2-methylbutanoyl-CoA(4-) in the intracellular. (2S,3S)-3-Hydroxy-2-methylbutanoyl-CoA hydro-liase (EC 4.2.1.17), encoded by MYCTH_2303755.
- 2 H(+) + 3-methyl-2-oxobutanoate + Thiamine diphosphate <-> CO(2) + 2-Methyl-1-hydroxypropyl-TPP in the intracellular. R07599 (EC 1.2.4.4), encoded by MYCTH_2306503 or MYCTH_95158.
- H(+) + [Dihydrolipoyllysine-residue (2-methylpropanoyl)transferase] S-(2-methylpropanoyl)dihydrolipoyllysine + Thiamine diphosphate <-> 2-Methyl-1-hydroxypropyl-TPP + Enzyme N6-(lipoyl)lysine in the intracellular. R07600 (EC 1.2.4.4), encoded by MYCTH_2306503 or MYCTH_95158.
- H(+) + NADH(2-) + Enzyme N6-(lipoyl)lysine <-> dihydrolipoylprotein + NAD(+) in the intracellular. enzyme N6-(dihydrolipoyl)lysine:NAD+ oxidoreductase (EC 1.8.1.4), encoded by MYCTH_2309210 or MYCTH_2082917 or MYCTH_2312383 or MYCTH_2296757 or MYCTH_2306503 or MYCTH_95158 or MYCTH_2080603 or MYCTH_2297263 or MYCTH_2303832.
- dihydrolipoylprotein + 2-methylbutanoyl-CoA <-> CoA + [Dihydrolipoyllysine-residue (2-methylpropanoyl)transferase] S-(2-methylbutanoyl)dihydrolipoyllysine in the intracellular. (S)-2-methylbutanoyl-CoA:enzyme N6-(dihydrolipoyl)lysine S-(2-methylbutanoyl)transferase (EC 2.3.1.168), encoded by MYCTH_2296757 or MYCTH_2306503 or MYCTH_2309210 or MYCTH_95158.
- H(+) + [Dihydrolipoyllysine-residue (2-methylpropanoyl)transferase] S-(2-methylbutanoyl)dihydrolipoyllysine + Thiamine diphosphate <-> 2-Methyl-1-hydroxybutyl-TPP + Enzyme N6-(lipoyl)lysine in the intracellular. R07604 (EC 1.2.4.4), encoded by MYCTH_2306503 or MYCTH_95158 or MYCTH_2296757 or MYCTH_2309210.
- 2 H(+) + (S)-3-methyl-2-oxovalerate + Thiamine diphosphate <-> CO(2) + 2-Methyl-1-hydroxybutyl-TPP in the intracellular. R07603 (EC 1.2.4.4), encoded by MYCTH_2306503 or MYCTH_95158 or MYCTH_2296757 or MYCTH_2309210.
- CoA + NAD(+) + (S)-methylmalonate semialdehyde <-> NADH(2-) + CO(2) + propionyl-CoA(4-) in the intracellular. (S)-Methylmalonate semialdehyde:NAD+ oxidoreductase (CoA-propanoylating) (EC 1.2.1.27), encoded by MYCTH_76126.
- 2 H(+) + 4-methyl-2-oxopentanoate + Thiamine diphosphate <-> CO(2) + 3-Methyl-1-hydroxybutyl-TPP in the intracellular. R07601 (EC 1.2.4.4), encoded by MYCTH_2306503 or MYCTH_95158.
- H(+) + [Dihydrolipoyllysine-residue (2-methylpropanoyl)transferase] S-(3-methylbutanoyl)dihydrolipoyllysine + Thiamine diphosphate <-> 3-Methyl-1-hydroxybutyl-TPP + Enzyme N6-(lipoyl)lysine in the intracellular. R07602 (EC 1.2.4.4), encoded by MYCTH_2306503 or MYCTH_95158.
- H2O + NAD(+) + (S)-methylmalonate semialdehyde <-> 2 H(+) + NADH(2-) + methylmalonate(2-) in the intracellular. (S)-Methylmalonate semialdehyde:NAD+ oxidoreductase (EC 1.2.1.3), encoded by MYCTH_2140820.
- H(+) + NADH(2-) + NH4(+) + 4-methyl-2-oxopentanoate <-> L-leucine zwitterion + H2O + NAD(+) in the intracellular. L-leucine:NAD+ oxidoreductase (deaminating) (EC 1.4.1.9), encoded by MYCTH_2122605 or MYCTH_2302660 or MYCTH_2306813.
- 4-methyl-2-oxopentanoate + L-glutamate <-> L-leucine zwitterion + 2-oxoglutarate in the intracellular. L-Leucine:2-oxoglutarate aminotransferase (EC 2.6.1.42, 2.6.1.6, 2.6.1.67), encoded by MYCTH_2122605 or MYCTH_2302660 or MYCTH_2306813.
- 3-methyl-2-oxobutanoate + L-glutamate <-> L-valine zwitterion + 2-oxoglutarate in the intracellular. L-Valine:2-oxoglutarate aminotransferase (EC 2.6.1.42, 2.6.1.6), encoded by MYCTH_2122605 or MYCTH_2302660 or MYCTH_2306813.
- 2-oxoglutarate + L-isoleucine zwitterion <-> (S)-3-methyl-2-oxovalerate + L-glutamate in the intracellular. L-Isoleucine:2-oxoglutarate aminotransferase (EC 2.6.1.42, 2.6.1.67), encoded by MYCTH_2122605 or MYCTH_2302660 or MYCTH_2306813.
- H2O + L-isoleucine zwitterion + dioxygen <-> NH4(+) + hydrogen peroxide + (S)-3-methyl-2-oxovalerate in the intracellular. L-Isoleucine:oxygen oxidoreductase (deaminating) (EC 1.4.3.2), encoded by MYCTH_2122605 or MYCTH_2302660 or MYCTH_2306813.
- H(+) + NADH(2-) + NH4(+) + 3-methyl-2-oxobutanoate <-> L-valine zwitterion + H2O + NAD(+) in the intracellular. L-Valine:NAD+ oxidoreductase(deaminating) (EC 1.4.1.23, 1.4.1.9), encoded by MYCTH_2122605 or MYCTH_2302660 or MYCTH_2306813.
- 2-oxoglutarate + (S)-3-aminoisobutyric acid zwitterion <-> L-glutamate + (S)-methylmalonate semialdehyde in the intracellular. L-3-amino-isobutanoate:2-oxoglutarate aminotransferase (EC 2.6.1.22), encoded by MYCTH_2304900.
- dihydrolipoylprotein + isobutyryl-CoA <-> CoA + [Dihydrolipoyllysine-residue (2-methylpropanoyl)transferase] S-(2-methylpropanoyl)dihydrolipoyllysine in the intracellular. 2-methylpropanoyl-CoA:enzyme N6-(dihydrolipoyl)lysine S-(2-methylpropanoyl)transferase (EC 2.3.1.168), encoded by MYCTH_2296757.
- dihydrolipoylprotein + isovaleryl-CoA <-> CoA + [Dihydrolipoyllysine-residue (2-methylpropanoyl)transferase] S-(3-methylbutanoyl)dihydrolipoyllysine in the intracellular. 3-methylbutanoyl-CoA:enzyme N6-(dihydrolipoyl)lysine S-(3-methylbutanoyl)transferase (EC 2.3.1.168), encoded by MYCTH_2296757.
- H2O + methacrylyl-CoA <-> (S)-3-hydroxyisobutyryl-CoA in the intracellular. (S)-3-Hydroxyisobutyryl-CoA hydro-lyase (EC 4.2.1.17), encoded by MYCTH_2303755.
- H2O + (S)-3-hydroxyisobutyryl-CoA <-> H(+) + CoA + 3-hydroxy-2-isobutyrate in the intracellular. (S)-3-Hydroxyisobutyryl-CoA hydrolase (EC 3.1.2.4), encoded by MYCTH_2302228.

Subsystem: Valine, leucine and isoleucine degradation